Pathway: Biosynthesis of unsaturated fatty acids - Dyella japonica
KEGG pathway dja01040
Organism: Dyella japonica (Prokaryotes > Bacteria > other Gammaproteobacteria > Dyella)
Derived from the reference map by orthology, which does not show that the pathway is active here.
Class: Metabolism > Lipid metabolism

Reactions
* Palmitoyl-CoA => Hexadecanoic acid. Palmitoyl-CoA + H2O <=> CoA + Hexadecanoic acid (R01274, EC 3.1.2.2, 3.1.2.20, 3.1.2.-). Catalysed by acyl-CoA thioesterase I: HY57_07985; acyl-CoA thioesterase II: HY57_16505.
* Stearoyl-CoA => Oleoyl-CoA. Stearoyl-CoA + 2 Ferrocytochrome b5 + Oxygen + 2 H+ <=> Oleoyl-CoA + 2 Ferricytochrome b5 + 2 H2O (R02222, EC 1.14.19.1). Catalysed by stearoyl-CoA desaturase (Delta-9 desaturase): HY57_02245.
* Palmitoyl-CoA => Palmitoleoyl-CoA. Palmitoyl-CoA + 2 Ferrocytochrome b5 + Oxygen + 2 H+ <=> Palmitoleoyl-CoA + 2 Ferricytochrome b5 + 2 H2O (R12173, EC 1.14.19.1). Catalysed by stearoyl-CoA desaturase (Delta-9 desaturase): HY57_02245.
